Regulon: AHYPO_008473 targets (part 2 of 2)
Species: Amaranthus hypochondriacus
Database: PlantRegMap
Method: promoter scan with the factor's binding motif, no further support

Genes with the motif in their promoter, continued:
AHYPO_011641, AHYPO_011652, AHYPO_011657, AHYPO_011661, AHYPO_011665, AHYPO_011666, AHYPO_011671, AHYPO_011676, AHYPO_011683, AHYPO_011685, AHYPO_011695, AHYPO_011707, AHYPO_011710, AHYPO_011718, AHYPO_011724, AHYPO_011728, AHYPO_011732, AHYPO_011748, AHYPO_011780, AHYPO_011781, AHYPO_011790, AHYPO_011793, AHYPO_011813, AHYPO_011816, AHYPO_011828,
AHYPO_011835, AHYPO_011842, AHYPO_011844, AHYPO_011847, AHYPO_011853, AHYPO_011855, AHYPO_011877, AHYPO_011880, AHYPO_011891, AHYPO_011894, AHYPO_011916, AHYPO_011936, AHYPO_011946, AHYPO_011955, AHYPO_011962, AHYPO_011970, AHYPO_011980, AHYPO_011981, AHYPO_011990, AHYPO_011994, AHYPO_012043, AHYPO_012047, AHYPO_012063, AHYPO_012064, AHYPO_012074,
AHYPO_012075, AHYPO_012076, AHYPO_012096, AHYPO_012101, AHYPO_012111, AHYPO_012117, AHYPO_012134, AHYPO_012170, AHYPO_012173, AHYPO_012175, AHYPO_012179, AHYPO_012184, AHYPO_012185, AHYPO_012193, AHYPO_012198, AHYPO_012206, AHYPO_012214, AHYPO_012227, AHYPO_012242, AHYPO_012247, AHYPO_012255, AHYPO_012272, AHYPO_012273, AHYPO_012275, AHYPO_012280,
AHYPO_012297, AHYPO_012308, AHYPO_012314, AHYPO_012331, AHYPO_012334, AHYPO_012337, AHYPO_012341, AHYPO_012343, AHYPO_012345, AHYPO_012348, AHYPO_012349, AHYPO_012350, AHYPO_012367, AHYPO_012370, AHYPO_012378, AHYPO_012382, AHYPO_012386, AHYPO_012398, AHYPO_012399, AHYPO_012402, AHYPO_012409, AHYPO_012426, AHYPO_012429, AHYPO_012448, AHYPO_012462,
AHYPO_012473, AHYPO_012489, AHYPO_012493, AHYPO_012494, AHYPO_012506, AHYPO_012528, AHYPO_012531, AHYPO_012535, AHYPO_012538, AHYPO_012547, AHYPO_012560, AHYPO_012572, AHYPO_012574, AHYPO_012588, AHYPO_012606, AHYPO_012614, AHYPO_012615, AHYPO_012621, AHYPO_012633, AHYPO_012636, AHYPO_012640, AHYPO_012648, AHYPO_012666, AHYPO_012667, AHYPO_012669,
AHYPO_012688, AHYPO_012689, AHYPO_012691, AHYPO_012707, AHYPO_012715, AHYPO_012718, AHYPO_012721, AHYPO_012726, AHYPO_012733, AHYPO_012737, AHYPO_012759, AHYPO_012766, AHYPO_012788, AHYPO_012789, AHYPO_012790, AHYPO_012807, AHYPO_012819, AHYPO_012827, AHYPO_012829, AHYPO_012837, AHYPO_012841, AHYPO_012850, AHYPO_012860, AHYPO_012861, AHYPO_012864,
AHYPO_012865, AHYPO_012876, AHYPO_012883, AHYPO_012889, AHYPO_012895, AHYPO_012909, AHYPO_012913, AHYPO_012914, AHYPO_012916, AHYPO_012918, AHYPO_012922, AHYPO_012924, AHYPO_012926, AHYPO_012930, AHYPO_012932, AHYPO_012939, AHYPO_012940, AHYPO_012948, AHYPO_012957, AHYPO_012961, AHYPO_012963, AHYPO_012968, AHYPO_012969, AHYPO_012979, AHYPO_012989,
AHYPO_013001, AHYPO_013010, AHYPO_013011, AHYPO_013027, AHYPO_013067, AHYPO_013075, AHYPO_013087, AHYPO_013090, AHYPO_013104, AHYPO_013110, AHYPO_013111, AHYPO_013124, AHYPO_013130, AHYPO_013135, AHYPO_013143, AHYPO_013155, AHYPO_013170, AHYPO_013183, AHYPO_013185, AHYPO_013198, AHYPO_013208, AHYPO_013212, AHYPO_013215, AHYPO_013219, AHYPO_013220,
AHYPO_013236, AHYPO_013243, AHYPO_013255, AHYPO_013265, AHYPO_013275, AHYPO_013302, AHYPO_013304, AHYPO_013316, AHYPO_013321, AHYPO_013328, AHYPO_013329, AHYPO_013334, AHYPO_013339, AHYPO_013340, AHYPO_013343, AHYPO_013347, AHYPO_013349, AHYPO_013362, AHYPO_013363, AHYPO_013364, AHYPO_013366, AHYPO_013392, AHYPO_013400, AHYPO_013401, AHYPO_013413,
AHYPO_013419, AHYPO_013437, AHYPO_013459, AHYPO_013470, AHYPO_013476, AHYPO_013477, AHYPO_013480, AHYPO_013485, AHYPO_013498, AHYPO_013507, AHYPO_013508, AHYPO_013509, AHYPO_013513, AHYPO_013534, AHYPO_013535, AHYPO_013539, AHYPO_013543, AHYPO_013556, AHYPO_013559, AHYPO_013570, AHYPO_013575, AHYPO_013593, AHYPO_013601, AHYPO_013602, AHYPO_013603,
AHYPO_013613, AHYPO_013622, AHYPO_013627, AHYPO_013642, AHYPO_013648, AHYPO_013664, AHYPO_013670, AHYPO_013676, AHYPO_013679, AHYPO_013689, AHYPO_013690, AHYPO_013694, AHYPO_013699, AHYPO_013701, AHYPO_013704, AHYPO_013712, AHYPO_013714, AHYPO_013716, AHYPO_013717, AHYPO_013718, AHYPO_013723, AHYPO_013725, AHYPO_013732, AHYPO_013733, AHYPO_013737,
AHYPO_013750, AHYPO_013757, AHYPO_013759, AHYPO_013767, AHYPO_013774, AHYPO_013790, AHYPO_013793, AHYPO_013801, AHYPO_013803, AHYPO_013813, AHYPO_013815, AHYPO_013831, AHYPO_013839, AHYPO_013847, AHYPO_013869, AHYPO_013872, AHYPO_013884, AHYPO_013885, AHYPO_013902, AHYPO_013904, AHYPO_013919, AHYPO_013921, AHYPO_013928, AHYPO_013934, AHYPO_013943,
AHYPO_013948, AHYPO_013954, AHYPO_013960, AHYPO_013965, AHYPO_013968, AHYPO_013969, AHYPO_013971, AHYPO_013976, AHYPO_013979, AHYPO_013985, AHYPO_013987, AHYPO_013995, AHYPO_013999, AHYPO_014005, AHYPO_014006, AHYPO_014013, AHYPO_014022, AHYPO_014026, AHYPO_014029, AHYPO_014030, AHYPO_014038, AHYPO_014043, AHYPO_014044, AHYPO_014066, AHYPO_014069,
AHYPO_014073, AHYPO_014092, AHYPO_014099, AHYPO_014120, AHYPO_014121, AHYPO_014122, AHYPO_014123, AHYPO_014124, AHYPO_014131, AHYPO_014139, AHYPO_014141, AHYPO_014149, AHYPO_014158, AHYPO_014161, AHYPO_014165, AHYPO_014166, AHYPO_014171, AHYPO_014176, AHYPO_014178, AHYPO_014182, AHYPO_014184, AHYPO_014199, AHYPO_014200, AHYPO_014203, AHYPO_014208,
AHYPO_014216, AHYPO_014217, AHYPO_014228, AHYPO_014229, AHYPO_014235, AHYPO_014261, AHYPO_014283, AHYPO_014287, AHYPO_014298, AHYPO_014305, AHYPO_014307, AHYPO_014332, AHYPO_014335, AHYPO_014338, AHYPO_014342, AHYPO_014355, AHYPO_014366, AHYPO_014376, AHYPO_014386, AHYPO_014395, AHYPO_014401, AHYPO_014403, AHYPO_014404, AHYPO_014405, AHYPO_014407,
AHYPO_014423, AHYPO_014425, AHYPO_014432, AHYPO_014433, AHYPO_014435, AHYPO_014438, AHYPO_014442, AHYPO_014443, AHYPO_014450, AHYPO_014454, AHYPO_014460, AHYPO_014464, AHYPO_014468, AHYPO_014472, AHYPO_014482, AHYPO_014489, AHYPO_014497, AHYPO_014499, AHYPO_014500, AHYPO_014512, AHYPO_014513, AHYPO_014524, AHYPO_014526, AHYPO_014542, AHYPO_014543,
AHYPO_014544, AHYPO_014552, AHYPO_014570, AHYPO_014572, AHYPO_014579, AHYPO_014588, AHYPO_014591, AHYPO_014592, AHYPO_014595, AHYPO_014611, AHYPO_014616, AHYPO_014626, AHYPO_014627, AHYPO_014630, AHYPO_014633, AHYPO_014635, AHYPO_014636, AHYPO_014643, AHYPO_014657, AHYPO_014659, AHYPO_014663, AHYPO_014684, AHYPO_014700, AHYPO_014703, AHYPO_014716,
AHYPO_014717, AHYPO_014720, AHYPO_014733, AHYPO_014734, AHYPO_014745, AHYPO_014746, AHYPO_014751, AHYPO_014752, AHYPO_014754, AHYPO_014758, AHYPO_014767, AHYPO_014781, AHYPO_014784, AHYPO_014796, AHYPO_014813, AHYPO_014818, AHYPO_014830, AHYPO_014832, AHYPO_014849, AHYPO_014856, AHYPO_014867, AHYPO_014890, AHYPO_014894, AHYPO_014898, AHYPO_014902,
AHYPO_014913, AHYPO_014920, AHYPO_014921, AHYPO_014922, AHYPO_014926, AHYPO_014932, AHYPO_014944, AHYPO_014952, AHYPO_014953, AHYPO_014962, AHYPO_014978, AHYPO_014984, AHYPO_014985, AHYPO_014988, AHYPO_014992, AHYPO_014999, AHYPO_015000, AHYPO_015023, AHYPO_015039, AHYPO_015047, AHYPO_015060, AHYPO_015069, AHYPO_015072, AHYPO_015073, AHYPO_015087,
AHYPO_015098, AHYPO_015099, AHYPO_015102, AHYPO_015122, AHYPO_015123, AHYPO_015133, AHYPO_015142, AHYPO_015146, AHYPO_015158, AHYPO_015160, AHYPO_015161, AHYPO_015171, AHYPO_015177, AHYPO_015184, AHYPO_015189, AHYPO_015196, AHYPO_015201, AHYPO_015202, AHYPO_015214, AHYPO_015223, AHYPO_015241, AHYPO_015244, AHYPO_015245, AHYPO_015247, AHYPO_015259,
AHYPO_015275, AHYPO_015279, AHYPO_015284, AHYPO_015288, AHYPO_015292, AHYPO_015298, AHYPO_015310, AHYPO_015315, AHYPO_015322, AHYPO_015327, AHYPO_015329, AHYPO_015338, AHYPO_015340, AHYPO_015352, AHYPO_015356, AHYPO_015365, AHYPO_015367, AHYPO_015375, AHYPO_015378, AHYPO_015380, AHYPO_015382, AHYPO_015385, AHYPO_015397, AHYPO_015401, AHYPO_015418,
AHYPO_015419, AHYPO_015444, AHYPO_015450, AHYPO_015452, AHYPO_015465, AHYPO_015473, AHYPO_015493, AHYPO_015504, AHYPO_015505, AHYPO_015514, AHYPO_015525, AHYPO_015528, AHYPO_015540, AHYPO_015543, AHYPO_015546, AHYPO_015575, AHYPO_015582, AHYPO_015584, AHYPO_015585, AHYPO_015596, AHYPO_015612, AHYPO_015614, AHYPO_015630, AHYPO_015631, AHYPO_015639,
AHYPO_015652, AHYPO_015666, AHYPO_015677, AHYPO_015678, AHYPO_015679, AHYPO_015683, AHYPO_015700, AHYPO_015709, AHYPO_015725, AHYPO_015735, AHYPO_015758, AHYPO_015761, AHYPO_015779, AHYPO_015797, AHYPO_015814, AHYPO_015825, AHYPO_015834, AHYPO_015848, AHYPO_015857, AHYPO_015860, AHYPO_015866, AHYPO_015873, AHYPO_015874, AHYPO_015882, AHYPO_015897,
AHYPO_015906, AHYPO_015920, AHYPO_015937, AHYPO_015942, AHYPO_015944, AHYPO_015947, AHYPO_015950, AHYPO_015953, AHYPO_015954, AHYPO_015956, AHYPO_015965, AHYPO_015969, AHYPO_015971, AHYPO_015972, AHYPO_015974, AHYPO_015995, AHYPO_016006, AHYPO_016007, AHYPO_016025, AHYPO_016029, AHYPO_016033, AHYPO_016037, AHYPO_016047, AHYPO_016063, AHYPO_016065,
AHYPO_016066, AHYPO_016073, AHYPO_016090, AHYPO_016099, AHYPO_016113, AHYPO_016115, AHYPO_016121, AHYPO_016131, AHYPO_016141, AHYPO_016152, AHYPO_016176, AHYPO_016178, AHYPO_016188, AHYPO_016206, AHYPO_016213, AHYPO_016217, AHYPO_016218, AHYPO_016231, AHYPO_016236, AHYPO_016238, AHYPO_016253, AHYPO_016256, AHYPO_016257, AHYPO_016276, AHYPO_016278,
AHYPO_016279, AHYPO_016285, AHYPO_016327, AHYPO_016344, AHYPO_016352, AHYPO_016355, AHYPO_016372, AHYPO_016376, AHYPO_016383, AHYPO_016384, AHYPO_016388, AHYPO_016392, AHYPO_016401, AHYPO_016407, AHYPO_016411, AHYPO_016425, AHYPO_016428, AHYPO_016439, AHYPO_016454, AHYPO_016456, AHYPO_016468, AHYPO_016487, AHYPO_016513, AHYPO_016526, AHYPO_016528,
AHYPO_016536, AHYPO_016561, AHYPO_016598, AHYPO_016600, AHYPO_016603, AHYPO_016608, AHYPO_016635, AHYPO_016638, AHYPO_016643, AHYPO_016649, AHYPO_016655, AHYPO_016656, AHYPO_016661, AHYPO_016667, AHYPO_016669, AHYPO_016672, AHYPO_016673, AHYPO_016681, AHYPO_016683, AHYPO_016697, AHYPO_016709, AHYPO_016710, AHYPO_016720, AHYPO_016725, AHYPO_016731,
AHYPO_016737, AHYPO_016750, AHYPO_016754, AHYPO_016755, AHYPO_016768, AHYPO_016771, AHYPO_016776, AHYPO_016778, AHYPO_016783, AHYPO_016784, AHYPO_016785, AHYPO_016788, AHYPO_016790, AHYPO_016792, AHYPO_016795, AHYPO_016796, AHYPO_016812, AHYPO_016824, AHYPO_016832, AHYPO_016837, AHYPO_016843, AHYPO_016848, AHYPO_016849, AHYPO_016865, AHYPO_016873,
AHYPO_016876, AHYPO_016890, AHYPO_016893, AHYPO_016894, AHYPO_016900, AHYPO_016901, AHYPO_016910, AHYPO_016912, AHYPO_016913, AHYPO_016916, AHYPO_016922, AHYPO_016926, AHYPO_016932, AHYPO_016938, AHYPO_016940, AHYPO_016948, AHYPO_016949, AHYPO_016954, AHYPO_016965, AHYPO_016983, AHYPO_016999, AHYPO_017008, AHYPO_017022, AHYPO_017031, AHYPO_017033,
AHYPO_017044, AHYPO_017054, AHYPO_017056, AHYPO_017057, AHYPO_017059, AHYPO_017066, AHYPO_017068, AHYPO_017096, AHYPO_017099, AHYPO_017110, AHYPO_017112, AHYPO_017129, AHYPO_017133, AHYPO_017140, AHYPO_017149, AHYPO_017150, AHYPO_017152, AHYPO_017156, AHYPO_017168, AHYPO_017169, AHYPO_017171, AHYPO_017174, AHYPO_017191, AHYPO_017194, AHYPO_017198,
AHYPO_017200, AHYPO_017213, AHYPO_017220, AHYPO_017242, AHYPO_017244, AHYPO_017249, AHYPO_017259, AHYPO_017261, AHYPO_017268, AHYPO_017275, AHYPO_017289, AHYPO_017292, AHYPO_017306, AHYPO_017311, AHYPO_017318, AHYPO_017329, AHYPO_017343, AHYPO_017351, AHYPO_017352, AHYPO_017355, AHYPO_017361, AHYPO_017368, AHYPO_017371, AHYPO_017378, AHYPO_017399,
AHYPO_017406, AHYPO_017409, AHYPO_017412, AHYPO_017413, AHYPO_017420, AHYPO_017426, AHYPO_017448, AHYPO_017456, AHYPO_017457, AHYPO_017460, AHYPO_017468, AHYPO_017472, AHYPO_017476, AHYPO_017477, AHYPO_017478, AHYPO_017484, AHYPO_017486, AHYPO_017490, AHYPO_017492, AHYPO_017512, AHYPO_017532, AHYPO_017538, AHYPO_017550, AHYPO_017553, AHYPO_017558,
AHYPO_017573, AHYPO_017574, AHYPO_017577, AHYPO_017590, AHYPO_017592, AHYPO_017603, AHYPO_017609, AHYPO_017618, AHYPO_017620, AHYPO_017627, AHYPO_017636, AHYPO_017638, AHYPO_017658, AHYPO_017670, AHYPO_017673, AHYPO_017689, AHYPO_017690, AHYPO_017691, AHYPO_017700, AHYPO_017707, AHYPO_017710, AHYPO_017720, AHYPO_017736, AHYPO_017745, AHYPO_017749,
AHYPO_017750, AHYPO_017758, AHYPO_017767, AHYPO_017776, AHYPO_017795, AHYPO_017807, AHYPO_017809, AHYPO_017816, AHYPO_017843, AHYPO_017856, AHYPO_017861, AHYPO_017873, AHYPO_017876, AHYPO_017882, AHYPO_017902, AHYPO_017907, AHYPO_017915, AHYPO_017926, AHYPO_017932, AHYPO_017941, AHYPO_017942, AHYPO_017945, AHYPO_017949, AHYPO_017963, AHYPO_017969,
AHYPO_017973, AHYPO_017977, AHYPO_017982, AHYPO_017988, AHYPO_017993, AHYPO_017995, AHYPO_017998, AHYPO_018009, AHYPO_018015, AHYPO_018018, AHYPO_018021, AHYPO_018022, AHYPO_018038, AHYPO_018039, AHYPO_018043, AHYPO_018060, AHYPO_018093, AHYPO_018097, AHYPO_018109, AHYPO_018114, AHYPO_018130, AHYPO_018132, AHYPO_018142, AHYPO_018143, AHYPO_018145,
AHYPO_018149, AHYPO_018152, AHYPO_018155, AHYPO_018159, AHYPO_018171, AHYPO_018178, AHYPO_018184, AHYPO_018190, AHYPO_018194, AHYPO_018196, AHYPO_018209, AHYPO_018210, AHYPO_018213, AHYPO_018216, AHYPO_018221, AHYPO_018225, AHYPO_018229, AHYPO_018238, AHYPO_018239, AHYPO_018241, AHYPO_018246, AHYPO_018247, AHYPO_018260, AHYPO_018294, AHYPO_018313,
AHYPO_018318, AHYPO_018320, AHYPO_018326, AHYPO_018327, AHYPO_018328, AHYPO_018340, AHYPO_018349, AHYPO_018365, AHYPO_018371, AHYPO_018382, AHYPO_018390, AHYPO_018393, AHYPO_018396, AHYPO_018400, AHYPO_018407, AHYPO_018411, AHYPO_018418, AHYPO_018427, AHYPO_018428, AHYPO_018432, AHYPO_018440, AHYPO_018445, AHYPO_018461, AHYPO_018465, AHYPO_018469,
AHYPO_018470, AHYPO_018476, AHYPO_018489, AHYPO_018498, AHYPO_018513, AHYPO_018533, AHYPO_018542, AHYPO_018561, AHYPO_018564, AHYPO_018610, AHYPO_018613, AHYPO_018614, AHYPO_018617, AHYPO_018622, AHYPO_018626, AHYPO_018630, AHYPO_018651, AHYPO_018655, AHYPO_018657, AHYPO_018663, AHYPO_018667, AHYPO_018675, AHYPO_018677, AHYPO_018688, AHYPO_018694,
AHYPO_018702, AHYPO_018717, AHYPO_018721, AHYPO_018722, AHYPO_018727, AHYPO_018735, AHYPO_018750, AHYPO_018751, AHYPO_018754, AHYPO_018759, AHYPO_018761, AHYPO_018779, AHYPO_018780, AHYPO_018791, AHYPO_018792, AHYPO_018793, AHYPO_018798, AHYPO_018801, AHYPO_018811, AHYPO_018812, AHYPO_018814, AHYPO_018815, AHYPO_018823, AHYPO_018826, AHYPO_018850,
AHYPO_018855, AHYPO_018856, AHYPO_018860, AHYPO_018863, AHYPO_018873, AHYPO_018877, AHYPO_018884, AHYPO_018898, AHYPO_018912, AHYPO_018918, AHYPO_018935, AHYPO_018980, AHYPO_018982, AHYPO_018984, AHYPO_018985, AHYPO_018997, AHYPO_018998, AHYPO_019007, AHYPO_019010, AHYPO_019012, AHYPO_019014, AHYPO_019015, AHYPO_019023, AHYPO_019030, AHYPO_019034,
AHYPO_019045, AHYPO_019053, AHYPO_019060, AHYPO_019063, AHYPO_019076, AHYPO_019083, AHYPO_019094, AHYPO_019120, AHYPO_019136, AHYPO_019170, AHYPO_019178, AHYPO_019181, AHYPO_019182, AHYPO_019188, AHYPO_019197, AHYPO_019202, AHYPO_019204, AHYPO_019206, AHYPO_019208, AHYPO_019214, AHYPO_019216, AHYPO_019222, AHYPO_019227, AHYPO_019237, AHYPO_019241,
AHYPO_019243, AHYPO_019246, AHYPO_019249, AHYPO_019264, AHYPO_019266, AHYPO_019274, AHYPO_019279, AHYPO_019280, AHYPO_019282, AHYPO_019287, AHYPO_019299, AHYPO_019302, AHYPO_019313, AHYPO_019328, AHYPO_019330, AHYPO_019344, AHYPO_019345, AHYPO_019354, AHYPO_019355, AHYPO_019370, AHYPO_019372, AHYPO_019386, AHYPO_019401, AHYPO_019414, AHYPO_019428,
AHYPO_019436, AHYPO_019446, AHYPO_019462, AHYPO_019467, AHYPO_019480, AHYPO_019492, AHYPO_019539, AHYPO_019557, AHYPO_019570, AHYPO_019572, AHYPO_019577, AHYPO_019579, AHYPO_019600, AHYPO_019604, AHYPO_019605, AHYPO_019625, AHYPO_019626, AHYPO_019628, AHYPO_019633, AHYPO_019645, AHYPO_019650, AHYPO_019660, AHYPO_019664, AHYPO_019687, AHYPO_019689,
AHYPO_019697, AHYPO_019699, AHYPO_019707, AHYPO_019709, AHYPO_019717, AHYPO_019718, AHYPO_019721, AHYPO_019722, AHYPO_019729, AHYPO_019731, AHYPO_019735, AHYPO_019736, AHYPO_019738, AHYPO_019739, AHYPO_019749, AHYPO_019753, AHYPO_019766, AHYPO_019769, AHYPO_019771, AHYPO_019781, AHYPO_019789, AHYPO_019804, AHYPO_019812, AHYPO_019820, AHYPO_019831,
AHYPO_019842, AHYPO_019849, AHYPO_019852, AHYPO_019857, AHYPO_019861, AHYPO_019862, AHYPO_019868, AHYPO_019879, AHYPO_019894, AHYPO_019897, AHYPO_019901, AHYPO_019907, AHYPO_019914, AHYPO_019921, AHYPO_019925, AHYPO_019935, AHYPO_019943, AHYPO_019959, AHYPO_019961, AHYPO_019974, AHYPO_019975, AHYPO_019977, AHYPO_019999, AHYPO_020001, AHYPO_020002,
AHYPO_020007, AHYPO_020008, AHYPO_020009, AHYPO_020010, AHYPO_020016, AHYPO_020023, AHYPO_020027, AHYPO_020028, AHYPO_020030, AHYPO_020031, AHYPO_020033, AHYPO_020042, AHYPO_020047, AHYPO_020062, AHYPO_020089, AHYPO_020097, AHYPO_020104, AHYPO_020122, AHYPO_020132, AHYPO_020136, AHYPO_020137, AHYPO_020153, AHYPO_020157, AHYPO_020167, AHYPO_020175,
AHYPO_020177, AHYPO_020189, AHYPO_020201, AHYPO_020208, AHYPO_020224, AHYPO_020235, AHYPO_020238, AHYPO_020248, AHYPO_020252, AHYPO_020279, AHYPO_020282, AHYPO_020285, AHYPO_020293, AHYPO_020296, AHYPO_020302, AHYPO_020304, AHYPO_020311, AHYPO_020321, AHYPO_020363, AHYPO_020364, AHYPO_020369, AHYPO_020370, AHYPO_020387, AHYPO_020388, AHYPO_020401,
AHYPO_020405, AHYPO_020413, AHYPO_020427, AHYPO_020430, AHYPO_020442, AHYPO_020458, AHYPO_020459, AHYPO_020471, AHYPO_020472, AHYPO_020475, AHYPO_020483, AHYPO_020484, AHYPO_020485, AHYPO_020489, AHYPO_020498, AHYPO_020501, AHYPO_020504, AHYPO_020507, AHYPO_020508, AHYPO_020509, AHYPO_020510, AHYPO_020516, AHYPO_020521, AHYPO_020523, AHYPO_020533,
AHYPO_020535, AHYPO_020540, AHYPO_020547, AHYPO_020552, AHYPO_020560, AHYPO_020572, AHYPO_020584, AHYPO_020592, AHYPO_020594, AHYPO_020595, AHYPO_020596, AHYPO_020598, AHYPO_020603, AHYPO_020607, AHYPO_020614, AHYPO_020618, AHYPO_020626, AHYPO_020627, AHYPO_020628, AHYPO_020629, AHYPO_020640, AHYPO_020644, AHYPO_020645, AHYPO_020659, AHYPO_020660,
AHYPO_020669, AHYPO_020676, AHYPO_020686, AHYPO_020690, AHYPO_020701, AHYPO_020702, AHYPO_020704, AHYPO_020710, AHYPO_020714, AHYPO_020753, AHYPO_020756, AHYPO_020758, AHYPO_020759, AHYPO_020760, AHYPO_020761, AHYPO_020763, AHYPO_020769, AHYPO_020777, AHYPO_020781, AHYPO_020783, AHYPO_020804, AHYPO_020806, AHYPO_020817, AHYPO_020822, AHYPO_020828,
AHYPO_020830, AHYPO_020843, AHYPO_020847, AHYPO_020850, AHYPO_020860, AHYPO_020864, AHYPO_020884, AHYPO_020899, AHYPO_020903, AHYPO_020907, AHYPO_020916, AHYPO_020921, AHYPO_020931, AHYPO_020947, AHYPO_020954, AHYPO_020955, AHYPO_020959, AHYPO_020961, AHYPO_020976, AHYPO_020978, AHYPO_021000, AHYPO_021009, AHYPO_021015, AHYPO_021018, AHYPO_021042,
AHYPO_021048, AHYPO_021053, AHYPO_021056, AHYPO_021058, AHYPO_021072, AHYPO_021076, AHYPO_021078, AHYPO_021080, AHYPO_021082, AHYPO_021110, AHYPO_021129, AHYPO_021135, AHYPO_021137, AHYPO_021138, AHYPO_021151, AHYPO_021163, AHYPO_021165, AHYPO_021177, AHYPO_021178, AHYPO_021187, AHYPO_021188, AHYPO_021197, AHYPO_021198, AHYPO_021200, AHYPO_021215,
AHYPO_021218, AHYPO_021223, AHYPO_021242, AHYPO_021249, AHYPO_021272, AHYPO_021279, AHYPO_021286, AHYPO_021289, AHYPO_021292, AHYPO_021295, AHYPO_021299, AHYPO_021303, AHYPO_021306, AHYPO_021307, AHYPO_021327, AHYPO_021328, AHYPO_021332, AHYPO_021333, AHYPO_021336, AHYPO_021344, AHYPO_021347, AHYPO_021355, AHYPO_021360, AHYPO_021364, AHYPO_021370,
AHYPO_021379, AHYPO_021394, AHYPO_021400, AHYPO_021401, AHYPO_021408, AHYPO_021421, AHYPO_021430, AHYPO_021444, AHYPO_021449, AHYPO_021457, AHYPO_021459, AHYPO_021481, AHYPO_021491, AHYPO_021492, AHYPO_021496, AHYPO_021499, AHYPO_021504, AHYPO_021506, AHYPO_021509, AHYPO_021515, AHYPO_021525, AHYPO_021537, AHYPO_021544, AHYPO_021554, AHYPO_021556,
AHYPO_021562, AHYPO_021569, AHYPO_021570, AHYPO_021571, AHYPO_021572, AHYPO_021581, AHYPO_021585, AHYPO_021587, AHYPO_021590, AHYPO_021591, AHYPO_021599, AHYPO_021612, AHYPO_021620, AHYPO_021627, AHYPO_021629, AHYPO_021633, AHYPO_021635, AHYPO_021643, AHYPO_021652, AHYPO_021655, AHYPO_021656, AHYPO_021664, AHYPO_021669, AHYPO_021691, AHYPO_021699,
AHYPO_021705, AHYPO_021709, AHYPO_021717, AHYPO_021738, AHYPO_021753, AHYPO_021760, AHYPO_021772, AHYPO_021778, AHYPO_021780, AHYPO_021782, AHYPO_021783, AHYPO_021786, AHYPO_021790, AHYPO_021797, AHYPO_021800, AHYPO_021815, AHYPO_021823, AHYPO_021829, AHYPO_021835, AHYPO_021841, AHYPO_021842, AHYPO_021873, AHYPO_021885, AHYPO_021890, AHYPO_021897,
AHYPO_021899, AHYPO_021902, AHYPO_021905, AHYPO_021918, AHYPO_021921, AHYPO_021927, AHYPO_021928, AHYPO_021934, AHYPO_021935, AHYPO_021937, AHYPO_021945, AHYPO_021961, AHYPO_021977, AHYPO_021978, AHYPO_021980, AHYPO_021990, AHYPO_021993, AHYPO_021994, AHYPO_022001, AHYPO_022014, AHYPO_022023, AHYPO_022025, AHYPO_022033, AHYPO_022034, AHYPO_022035,
AHYPO_022037, AHYPO_022044, AHYPO_022066, AHYPO_022071, AHYPO_022080, AHYPO_022085, AHYPO_022094, AHYPO_022097, AHYPO_022098, AHYPO_022102, AHYPO_022107, AHYPO_022116, AHYPO_022119, AHYPO_022127, AHYPO_022129, AHYPO_022140, AHYPO_022144, AHYPO_022148, AHYPO_022149, AHYPO_022150, AHYPO_022153, AHYPO_022165, AHYPO_022172, AHYPO_022191, AHYPO_022194,
AHYPO_022195, AHYPO_022201, AHYPO_022210, AHYPO_022222, AHYPO_022229, AHYPO_022230, AHYPO_022235, AHYPO_022237, AHYPO_022240, AHYPO_022241, AHYPO_022251, AHYPO_022254, AHYPO_022261, AHYPO_022272, AHYPO_022274, AHYPO_022280, AHYPO_022284, AHYPO_022289, AHYPO_022295, AHYPO_022297, AHYPO_022307, AHYPO_022319, AHYPO_022336, AHYPO_022341, AHYPO_022351,
AHYPO_022352, AHYPO_022353, AHYPO_022366, AHYPO_022370, AHYPO_022374, AHYPO_022376, AHYPO_022385, AHYPO_022392, AHYPO_022401, AHYPO_022408, AHYPO_022412, AHYPO_022420, AHYPO_022422, AHYPO_022428, AHYPO_022440, AHYPO_022446, AHYPO_022449, AHYPO_022461, AHYPO_022488, AHYPO_022496, AHYPO_022498, AHYPO_022501, AHYPO_022510, AHYPO_022522, AHYPO_022534,
AHYPO_022536, AHYPO_022537, AHYPO_022551, AHYPO_022587, AHYPO_022589, AHYPO_022612, AHYPO_022614, AHYPO_022622, AHYPO_022633, AHYPO_022643, AHYPO_022649, AHYPO_022650, AHYPO_022663, AHYPO_022666, AHYPO_022675, AHYPO_022680, AHYPO_022684, AHYPO_022697, AHYPO_022720, AHYPO_022721, AHYPO_022737, AHYPO_022743, AHYPO_022749, AHYPO_022768, AHYPO_022772,
AHYPO_022781, AHYPO_022802, AHYPO_022815, AHYPO_022816, AHYPO_022817, AHYPO_022820, AHYPO_022831, AHYPO_022841, AHYPO_022858, AHYPO_022862, AHYPO_022863, AHYPO_022877, AHYPO_022884, AHYPO_022899, AHYPO_022903, AHYPO_022904, AHYPO_022909, AHYPO_022915, AHYPO_022919, AHYPO_022924, AHYPO_022931, AHYPO_022948, AHYPO_022968, AHYPO_022969, AHYPO_022980,
AHYPO_022981, AHYPO_022996
